Organism: Hamiltosporidium magnivora. Proteins placed by automatic annotation (unreviewed entries).

Sub-pathway: isopentenyl diphosphate from (R)-mevalonate
Step 3 of 3: diphosphomevalonate decarboxylase (EC 4.1.1.33). Genes: CWI36_0088p0010 (A0A4Q9LKR8)
  (R)-5-diphosphomevalonate + ATP = isopentenyl diphosphate + ADP + CO2 + phosphate [RHEA:23732]

Not placed at a step:
Other members. Genes: CWI36_1867p0010 (A0A4Q9KYI1)

Pathway: isopentenyl diphosphate biosynthesis via mevalonate pathway (isoprenoid biosynthesis) in Hamiltosporidium magnivora.
